Ether lipid metabolism - Dermacentor albipictus (winter tick)
KEGG pathway dalb00565
Organism: Dermacentor albipictus (winter tick) (Eukaryotes > Animals > other Arthropods > Chelicerates)
Genes are placed on KEGG's reference pathway by orthology. The organism may not use every step.
Class: Metabolism > Lipid metabolism

[Reactions]
- 1-(1-Alkenyl)-sn-glycero-3-phosphocholine => sn-Glycero-3-phosphocholine. 1-(1-Alkenyl)-sn-glycero-3-phosphocholine + H2O <=> Aldehyde + sn-Glycero-3-phosphocholine (R02745, EC 3.3.2.2). Catalysed by alkenylglycerophosphocholine hydrolase: 135902120.
- sn-Glycero-3-phosphoethanolamine => 1-(1-Alkenyl)-sn-glycero-3-phosphoethanolamine. 1-(1-Alkenyl)-sn-glycero-3-phosphoethanolamine + H2O <=> Aldehyde + sn-Glycero-3-phosphoethanolamine (R03415, EC 3.3.2.2). Catalysed by alkenylglycerophosphocholine hydrolase: 135902120.
- O-1-Alk-1-enyl-2-acyl-sn-glycero-3-phosphoethanolamine => 1-(1-Alkenyl)-sn-glycero-3-phosphoethanolamine. O-1-Alk-1-enyl-2-acyl-sn-glycero-3-phosphoethanolamine + H2O <=> 1-(1-Alkenyl)-sn-glycero-3-phosphoethanolamine + Carboxylate (R07379, EC 3.1.1.4). Catalysed by secretory phospholipase A2: 135898455, 135899338, 135902196, 135902197, 135902198, 135902199, 135902201, 135903521, 135914220, 135919215, 139046792, 139047532, 139048066; calcium-independent phospholipase A2: iPLA2-VIA (135918944).
- 1-(1-Alkenyl)-sn-glycero-3-phosphoethanolamine => 1-(1-Alkenyl)-sn-glycerol. 1-(1-Alkenyl)-sn-glycero-3-phosphoethanolamine + H2O <=> 1-(1-Alkenyl)-sn-glycerol + Ethanolamine phosphate (R07380, EC 3.1.4.-). Catalysed by ectonucleotide pyrophosphatase/phosphodiesterase family member 6: 135915426, 135916444, 139059935.
- 1-(1-Alkenyl)-sn-glycero-3-phosphoethanolamine => 1-(1-Alkenyl)-sn-glycero-3-phosphate. 1-(1-Alkenyl)-sn-glycero-3-phosphoethanolamine + H2O <=> 1-(1-Alkenyl)-sn-glycero-3-phosphate + Ethanolamine (R07388, EC 3.1.4.39). Catalysed by lysophospholipase D: 135915509, GDPD1-like.
- O-1-Alk-1-enyl-2-acyl-sn-glycero-3-phosphoethanolamine <=> 1-Alkenyl-2-acylglycerol. O-1-Alk-1-enyl-2-acyl-sn-glycero-3-phosphoethanolamine + CMP <=> 1-Alkenyl-2-acylglycerol + CDP-ethanolamine (R07384, EC 2.7.8.1). Catalysed by ethanolaminephosphotransferase: 135896444; choline/ethanolamine phosphotransferase: bbc (135902112), 135902528.
- O-1-Alk-1-enyl-2-acyl-sn-glycero-3-phosphoethanolamine => 2-Acyl-1-(1-alkenyl)-sn-glycero-3-phosphate. O-1-Alk-1-enyl-2-acyl-sn-glycero-3-phosphoethanolamine + H2O <=> 2-Acyl-1-(1-alkenyl)-sn-glycero-3-phosphate + Ethanolamine (R07385, EC 3.1.4.4). Catalysed by phospholipase D1/2: Pld (135907654); phospholipase D3/4: 135911901, 135912244.
- 1-Alkyl-2-acetyl-sn-glycerol => 2-Acetyl-1-alkyl-sn-glycero-3-phosphocholine. CDP-choline + 1-Alkyl-2-acetyl-sn-glycerol <=> CMP + 2-Acetyl-1-alkyl-sn-glycero-3-phosphocholine (R04321, EC 2.7.8.2). Catalysed by choline/ethanolamine phosphotransferase: bbc, 135902528.
- 2-Acetyl-1-alkyl-sn-glycero-3-phosphocholine => 1-Organyl-2-lyso-sn-glycero-3-phosphocholine. 2-Acetyl-1-alkyl-sn-glycero-3-phosphocholine + H2O <=> 1-Organyl-2-lyso-sn-glycero-3-phosphocholine + Acetate (R04452, EC 3.1.1.47). Catalysed by platelet-activating factor acetylhydrolase IB subunit alpha: Lis-1 (135903238); platelet-activating factor acetylhydrolase IB subunit beta/gamma: Paf-AHalpha (135902038).
- 1-Organyl-2-lyso-sn-glycero-3-phosphocholine => 2-Acetyl-1-alkyl-sn-glycero-3-phosphocholine. Acetyl-CoA + 1-Organyl-2-lyso-sn-glycero-3-phosphocholine <=> CoA + 2-Acetyl-1-alkyl-sn-glycero-3-phosphocholine (R03437, EC 2.3.1.67). Catalysed by lysophosphatidylcholine acyltransferase / lyso-PAF acetyltransferase: LPCAT (135903010).
- 1-Organyl-2-lyso-sn-glycero-3-phosphocholine => 1-Radyl-2-acyl-sn-glycero-3-phosphocholine. Acyl-CoA + 1-Organyl-2-lyso-sn-glycero-3-phosphocholine <=> CoA + 1-Radyl-2-acyl-sn-glycero-3-phosphocholine (R03438, EC 2.3.1.23). Catalysed by lysophosphatidylcholine acyltransferase / lyso-PAF acetyltransferase: LPCAT.
- 1-Radyl-2-acyl-sn-glycero-3-phosphocholine => 1-Organyl-2-lyso-sn-glycero-3-phosphocholine. 1-Radyl-2-acyl-sn-glycero-3-phosphocholine + H2O <=> 1-Organyl-2-lyso-sn-glycero-3-phosphocholine + Carboxylate (R07387, EC 3.1.1.4). Catalysed by secretory phospholipase A2: 135898455, 135899338, 135902196, 135902197, 135902198, 135902199, 135902201, 135903521, 135914220, 135919215, 139046792, 139047532, 139048066; calcium-independent phospholipase A2: iPLA2-VIA.
- 2-Acyl-1-alkyl-sn-glycero-3-phosphate => 1-Alkyl-2-acylglycerol. 2-Acyl-1-alkyl-sn-glycero-3-phosphate + H2O <=> 1-Alkyl-2-acylglycerol + Orthophosphate (R04162, EC 3.1.3.4). Catalysed by phospholipid phosphatase: 135896315, 135916180, 135917290.
- 1-Alkyl-2-acylglycerol => 1-Alkyl-2-acylglycerophosphoethanolamine. CDP-ethanolamine + 1-Alkyl-2-acylglycerol <=> CMP + 1-Alkyl-2-acylglycerophosphoethanolamine (R06364, EC 2.7.8.1). Catalysed by ethanolaminephosphotransferase: 135896444; choline/ethanolamine phosphotransferase: bbc, 135902528.
- 1-Alkyl-2-acylglycerophosphoethanolamine => O-1-Alk-1-enyl-2-acyl-sn-glycero-3-phosphoethanolamine. 1-Alkyl-2-acylglycerophosphoethanolamine + 2 Ferrocytochrome b5 + Oxygen + 2 H+ <=> O-1-Alk-1-enyl-2-acyl-sn-glycero-3-phosphoethanolamine + 2 Ferricytochrome b5 + 2 H2O (R04571, EC 1.14.19.77). Catalysed by plasmanylethanolamine desaturase: Kua (139050900).
- 1-Alkyl-2-acylglycerol => 1-Radyl-2-acyl-sn-glycero-3-phosphocholine. 1-Alkyl-2-acylglycerol + CDP-choline <=> 1-Radyl-2-acyl-sn-glycero-3-phosphocholine + CMP (R07389, EC 2.7.8.2). Catalysed by choline/ethanolamine phosphotransferase: bbc, 135902528.
- Galactosyl-1-alkyl-2-acylglycerol => Seminolipid. 3'-Phosphoadenylyl sulfate + Galactosyl-1-alkyl-2-acylglycerol <=> Adenosine 3',5'-bisphosphate + Seminolipid (R10805, EC 2.8.2.11). Catalysed by galactosylceramide sulfotransferase: 135897941, 135902480, 135905008, 135910078.
- Acylglycerone phosphate => O-Alkylglycerone phosphate. Acylglycerone phosphate + Long-chain alcohol <=> O-Alkylglycerone phosphate + Long-chain acid anion (R04311, EC 2.5.1.26). Catalysed by alkyldihydroxyacetonephosphate synthase: Agps (139048738).

[Other genes on the map]
- [EC:3.1.4.39]
